Organism: Chenopodium quinoa
Source: MapMan bin assignment (PLAZA 5.0)

Subgroup 1 (4):
- AUR62012236
- LOC110714354 (light-sensor Protein kinase-like)
- AUR62022868
- LOC110725065 (light-sensor Protein kinase-like)

Subgroup 2 (2):
AUR62031530 AUR62012409

Subgroup 3 (2):
LOC110711498 LOC110714753

MapMan bin: Protein modification > phosphorylation > TKL protein kinase superfamily > MLK protein kinase families
Identifier: 18.4.1.31
Parent bin: Protein modification > phosphorylation > TKL protein kinase superfamily
Child terms with annotated genes: Protein modification > phosphorylation > TKL protein kinase superfamily > MLK protein kinase families > protein kinase (MLK-I) (4); Protein modification > phosphorylation > TKL protein kinase superfamily > MLK protein kinase families > protein kinase (MLK-II) (2); Protein modification > phosphorylation > TKL protein kinase superfamily > MLK protein kinase families > protein kinase (MLK-PP2C) (2)
